Selenocysteinyl-tRNA(Sec) biosynthesis in Prauserella rugosa

Class: Aminoacyl-tRNA biosynthesis. Proteins placed by automatic annotation (unreviewed entries).

Sub-pathway: L-seryl-tRNA(Sec) from L-serine and tRNA(Sec)
Step 1 of 1: serine--tRNA ligase (EC 6.1.1.11). Genes: serS (JD82_03766, A0A660CEX6)
  tRNA(Ser) + L-serine + ATP = L-seryl-tRNA(Ser) + AMP + diphosphate + H(+) [RHEA:12292]
  tRNA(Sec) + L-serine + ATP = L-seryl-tRNA(Sec) + AMP + diphosphate + H(+) [RHEA:42580]

Sub-pathway: selenocysteinyl-tRNA(Sec) from L-seryl-tRNA(Sec) (bacterial route)
Step 1 of 1: L-seryl-tRNA(Sec) selenium transferase (EC 2.9.1.1). Genes: selA (JD82_01295, A0A660CD95)
  L-seryl-tRNA(Sec) + selenophosphate + H(+) = L-selenocysteinyl-tRNA(Sec) + phosphate [RHEA:22728]
